Organism: Tissierella praeacuta DSM 18095. Proteins placed by automatic annotation (unreviewed entries).

Sub-pathway: S-adenosyl-L-methionine from L-methionine
Step 1 of 1: methionine adenosyltransferase (EC 2.5.1.6). Genes: metK (SAMN02745784_02064, A0A1M4X111)
  L-methionine + ATP + H2O = S-adenosyl-L-methionine + phosphate + diphosphate [RHEA:21080]

Pathway: S-adenosyl-L-methionine biosynthesis (amino-acid biosynthesis) in Tissierella praeacuta DSM 18095.
